DTDP-L-rhamnose biosynthesis in Algoriella xinjiangensis

Class: Carbohydrate biosynthesis. Proteins placed by automatic annotation (unreviewed entries).

Member: dTDP-4-dehydrorhamnose 3,5-epimerase (EC 5.1.3.13). Genes: SAMN05421738_111111 (A0A1I4YNE0)
  dTDP-4-dehydro-6-deoxy-alpha-D-glucose = dTDP-4-dehydro-beta-L-rhamnose [RHEA:16969]
Member: dTDP-4-dehydrorhamnose reductase (EC 1.1.1.133). Genes: SAMN05421738_11344 (A0A1I4ZEE5)
  dTDP-beta-L-rhamnose + NADP(+) = dTDP-4-dehydro-beta-L-rhamnose + NADPH + H(+) [RHEA:21796]
